Organism: Triticum dicoccoides
Source: MapMan bin assignment (PLAZA 5.0)

Genes assigned to this bin (4):
TRIDC4AG066240, TRIDC5AG011880, TRIDC5BG013940, TRIDC7AG004010

MapMan bin: RNA biosynthesis > RNA polymerase II-dependent transcription > transcription co-activation > TFIId complex > component TAF8
Identifier: 15.3.4.2.6
Parent bin: RNA biosynthesis > RNA polymerase II-dependent transcription > transcription co-activation > TFIId complex
